UMP biosynthesis via de novo pathway in Methanimicrococcus blatticola

Class: Pyrimidine metabolism. Proteins placed by automatic annotation (unreviewed entries).

Sub-pathway: (S)-dihydroorotate from bicarbonate
Step 1 of 3: carbamoyl-phosphate synthase (glutamine-hydrolyzing) (EC 6.3.5.5); carbamoyl-phosphate synthase (ammonia) (EC 6.3.4.16). Genes: carB (C7391_0266, A0A484F6Z7)
  hydrogencarbonate + L-glutamine + 2 ATP + H2O = carbamoyl phosphate + L-glutamate + 2 ADP + phosphate + 2 H(+) [RHEA:18633]
  hydrogencarbonate + NH4(+) + 2 ATP = carbamoyl phosphate + 2 ADP + phosphate + 2 H(+) [RHEA:18029]
Step 2 of 3: aspartate carbamoyltransferase (EC 2.1.3.2). Genes: pyrB (C7391_0340, A0A484F7Y9)
  carbamoyl phosphate + L-aspartate = N-carbamoyl-L-aspartate + phosphate + H(+) [RHEA:20013]
Step 3 of 3: dihydroorotase (EC 3.5.2.3). Genes: pyrC (C7391_1114, A0A484F3Y8)
  (S)-dihydroorotate + H2O = N-carbamoyl-L-aspartate + H(+) [RHEA:24296]

Sub-pathway: orotate from (S)-dihydroorotate (NAD(+) route)
Step 1 of 1: dihydroorotate dehydrogenase (NAD(+)) (EC 1.3.1.14). Genes: pyrD (C7391_0979, A0A484F3M2)
  (S)-dihydroorotate + NAD(+) = orotate + NADH + H(+) [RHEA:13513]
  (S)-dihydroorotate + A = orotate + AH2 [RHEA:18073]

Sub-pathway: UMP from orotate
Step 1 of 2: orotate phosphoribosyltransferase (EC 2.4.2.10). Genes: pyrE (C7391_0398, A0A484F688)
  orotidine 5'-phosphate + diphosphate = orotate + 5-phospho-alpha-D-ribose 1-diphosphate [RHEA:10380]
Step 2 of 2: orotidine-5'-phosphate decarboxylase (EC 4.1.1.23). Genes: pyrF (C7391_0965, A0A484F608)
  orotidine 5'-phosphate + H(+) = UMP + CO2 [RHEA:11596]

Not placed at a step:
Other members. Genes: pyrK (C7391_0978, A0A484F4R8)
